MapMan bin: Coenzyme metabolism > iron-sulfur cluster assembly machinery > plastidial SUF system > assembly phase > SUF-BCD scaffold complex
Species: Vanilla planifolia
Database: MapMan bin assignment (PLAZA 5.0)
Identifier: 7.11.1.1.1
Parent bin: Coenzyme metabolism > iron-sulfur cluster assembly machinery > plastidial SUF system > assembly phase
Child terms with annotated genes: Coenzyme metabolism > iron-sulfur cluster assembly machinery > plastidial SUF system > assembly phase > SUF-BCD scaffold complex > component SUF-B (1); Coenzyme metabolism > iron-sulfur cluster assembly machinery > plastidial SUF system > assembly phase > SUF-BCD scaffold complex > component SUF-C (1); Coenzyme metabolism > iron-sulfur cluster assembly machinery > plastidial SUF system > assembly phase > SUF-BCD scaffold complex > component SUF-D (1)

Coenzyme metabolism > iron-sulfur cluster assembly machinery > plastidial SUF system > assembly phase > SUF-BCD scaffold complex > component SUF-B (1):
HPP92_023742

Coenzyme metabolism > iron-sulfur cluster assembly machinery > plastidial SUF system > assembly phase > SUF-BCD scaffold complex > component SUF-C (1):
HPP92_012571

Coenzyme metabolism > iron-sulfur cluster assembly machinery > plastidial SUF system > assembly phase > SUF-BCD scaffold complex > component SUF-D (1):
- HPP92_003349
